Organism: Brachybacterium ginsengisoli. Proteins placed by automatic annotation (unreviewed entries).

Sub-pathway: CO(2) and NH(3) from urea (urease route)
Step 1 of 1: urease (EC 3.5.1.5). Genes: ureC (CFK41_13915, A0A291GZT6)
  urea + 2 H2O + H(+) = hydrogencarbonate + 2 NH4(+) [RHEA:20557]

Pathway: urea degradation (nitrogen metabolism) in Brachybacterium ginsengisoli.
